Organism: Micromonospora pattaloongensis. Proteins placed by automatic annotation (unreviewed entries).

Member: trehalose-phosphatase (EC 3.1.3.12). Genes: SAMN05444365_101343 (A0A1H3GCV0)
  alpha,alpha-trehalose 6-phosphate + H2O = alpha,alpha-trehalose + phosphate [RHEA:23420]
Other members. Genes: SAMN05444365_1184 (A0A1H3T4I8)

Pathway: trehalose biosynthesis (glycan biosynthesis) in Micromonospora pattaloongensis.
